MapMan bin: Photosynthesis > photophosphorylation > photosystem II > LHC-II complex > component LHCb5
Species: Lotus japonicus
Database: MapMan bin assignment (MapMan store resource 543)
Identifier: 1.1.1.1.3
Parent bin: Photosynthesis > photophosphorylation > photosystem II > LHC-II complex

Genes assigned to this bin (1):
- lotjagi2g1v0162400
